# Fatty acid biosynthesis - Rossellomorea aquimaris
KEGG pathway raz00061
Organism: Rossellomorea aquimaris (Prokaryotes > Bacteria > Bacilli > Rossellomorea)
Genes are placed on KEGG's reference pathway by orthology. The organism may not use every step.
Class: Metabolism > Lipid metabolism

Fatty acid biosynthesis, elongation (module M00083, complete in this genome)
Step 1: Acetyl-[acyl-carrier protein] + Malonyl-[acyl-carrier protein] => Acetoacetyl-[acp]. Acetyl-[acyl-carrier protein] + Malonyl-[acyl-carrier protein] <=> Acetoacetyl-[acp] + CO2 + Acyl-carrier protein (R04355, EC 2.3.1.179). Catalysed by 3-oxoacyl-[acyl-carrier-protein] synthase II: fabF (U9J35_08155).
Step 2: Acetoacetyl-[acp] <=> (3R)-3-Hydroxybutanoyl-[acyl-carrier protein]. (3R)-3-Hydroxybutanoyl-[acyl-carrier protein] + NADP+ <=> Acetoacetyl-[acp] + NADPH + H+ (R04533, EC 1.1.1.100). Catalysed by 3-oxoacyl-[acyl-carrier protein] reductase: U9J35_05470, fabG (U9J35_09715), U9J35_10215, fabG (U9J35_12330), U9J35_13490, U9J35_20255.
Step 3: (3R)-3-Hydroxybutanoyl-[acyl-carrier protein] <=> But-2-enoyl-[acyl-carrier protein]. (3R)-3-Hydroxybutanoyl-[acyl-carrier protein] <=> But-2-enoyl-[acyl-carrier protein] + H2O (R04428, EC 4.2.1.59). Catalysed by 3-hydroxyacyl-[acyl-carrier-protein] dehydratase: fabZ (U9J35_21530).
Step 4: But-2-enoyl-[acyl-carrier protein] <=> Butyryl-[acp]. Butyryl-[acp] + NAD+ <=> But-2-enoyl-[acyl-carrier protein] + NADH + H+ (R04429, EC 1.3.1.9). Catalysed by enoyl-[acyl-carrier protein] reductase I: fabI (U9J35_08310); enoyl-[acyl-carrier protein] reductase II: U9J35_02310. Alternatively: Butyryl-[acp] + NADP+ <=> But-2-enoyl-[acyl-carrier protein] + NADPH + H+ (R04430, EC 1.3.1.10, 1.3.1.104). Catalysed by enoyl-[acyl-carrier protein] reductase I: fabI; enoyl-[acyl-carrier protein] reductase III: fabL (U9J35_06720).
Step 5: Butyryl-[acp] + Malonyl-[acyl-carrier protein] => 3-Oxohexanoyl-[acp]. Butyryl-[acp] + Malonyl-[acyl-carrier protein] <=> 3-Oxohexanoyl-[acp] + CO2 + Acyl-carrier protein (R04952, EC 2.3.1.179). Catalysed by 3-oxoacyl-[acyl-carrier-protein] synthase II: fabF.
Step 6: 3-Oxohexanoyl-[acp] <=> (3R)-3-Hydroxyhexanoyl-[acyl-carrier protein]. (3R)-3-Hydroxyhexanoyl-[acyl-carrier protein] + NADP+ <=> 3-Oxohexanoyl-[acp] + NADPH + H+ (R04953, EC 1.1.1.100). Catalysed by 3-oxoacyl-[acyl-carrier protein] reductase: U9J35_05470, fabG, U9J35_10215, U9J35_13490, U9J35_20255.
Step 7: (3R)-3-Hydroxyhexanoyl-[acyl-carrier protein] <=> trans-Hex-2-enoyl-[acp]. (3R)-3-Hydroxyhexanoyl-[acyl-carrier protein] <=> trans-Hex-2-enoyl-[acp] + H2O (R04954, EC 4.2.1.59). Catalysed by 3-hydroxyacyl-[acyl-carrier-protein] dehydratase: fabZ.
Step 8: trans-Hex-2-enoyl-[acp] <=> Hexanoyl-[acp]. Hexanoyl-[acp] + NAD+ <=> trans-Hex-2-enoyl-[acp] + NADH + H+ (R04955, EC 1.3.1.9). Catalysed by enoyl-[acyl-carrier protein] reductase I: fabI; enoyl-[acyl-carrier protein] reductase II: U9J35_02310. Alternatively: Hexanoyl-[acp] + NADP+ <=> trans-Hex-2-enoyl-[acp] + NADPH + H+ (R04956, EC 1.3.1.10, 1.3.1.104). Catalysed by enoyl-[acyl-carrier protein] reductase I: fabI; enoyl-[acyl-carrier protein] reductase III: fabL.
Step 9: Hexanoyl-[acp] + Malonyl-[acyl-carrier protein] => 3-Oxooctanoyl-[acp]. Hexanoyl-[acp] + Malonyl-[acyl-carrier protein] <=> 3-Oxooctanoyl-[acp] + CO2 + Acyl-carrier protein (R04957, EC 2.3.1.179). Catalysed by 3-oxoacyl-[acyl-carrier-protein] synthase II: fabF.
Step 10: 3-Oxooctanoyl-[acp] <=> (3R)-3-Hydroxyoctanoyl-[acyl-carrier protein]. (3R)-3-Hydroxyoctanoyl-[acyl-carrier protein] + NADP+ <=> 3-Oxooctanoyl-[acp] + NADPH + H+ (R04536, EC 1.1.1.100). Catalysed by 3-oxoacyl-[acyl-carrier protein] reductase: U9J35_05470, fabG, U9J35_10215, U9J35_13490, U9J35_20255.
Step 11: (3R)-3-Hydroxyoctanoyl-[acyl-carrier protein] <=> trans-Oct-2-enoyl-[acp]. (3R)-3-Hydroxyoctanoyl-[acyl-carrier protein] <=> trans-Oct-2-enoyl-[acp] + H2O (R04537, EC 4.2.1.59). Catalysed by 3-hydroxyacyl-[acyl-carrier-protein] dehydratase: fabZ.
Step 12: trans-Oct-2-enoyl-[acp] <=> Octanoyl-[acp]. Octanoyl-[acp] + NAD+ <=> trans-Oct-2-enoyl-[acp] + NADH + H+ (R04958, EC 1.3.1.9). Catalysed by enoyl-[acyl-carrier protein] reductase I: fabI; enoyl-[acyl-carrier protein] reductase II: U9J35_02310. Alternatively: Octanoyl-[acp] + NADP+ <=> trans-Oct-2-enoyl-[acp] + NADPH + H+ (R04959, EC 1.3.1.10, 1.3.1.104). Catalysed by enoyl-[acyl-carrier protein] reductase I: fabI; enoyl-[acyl-carrier protein] reductase III: fabL.
Step 13: Octanoyl-[acp] + Malonyl-[acyl-carrier protein] => 3-Oxodecanoyl-[acp]. Octanoyl-[acp] + Malonyl-[acyl-carrier protein] <=> 3-Oxodecanoyl-[acp] + CO2 + Acyl-carrier protein (R04960, EC 2.3.1.179). Catalysed by 3-oxoacyl-[acyl-carrier-protein] synthase II: fabF.
Step 14: 3-Oxodecanoyl-[acp] <=> (3R)-3-Hydroxydecanoyl-[acyl-carrier protein]. (3R)-3-Hydroxydecanoyl-[acyl-carrier protein] + NADP+ <=> 3-Oxodecanoyl-[acp] + NADPH (R04534, EC 1.1.1.100). Catalysed by 3-oxoacyl-[acyl-carrier protein] reductase: U9J35_05470, fabG, U9J35_10215, U9J35_13490, U9J35_20255.
Step 15: (3R)-3-Hydroxydecanoyl-[acyl-carrier protein] <=> trans-Dec-2-enoyl-[acp]. (3R)-3-Hydroxydecanoyl-[acyl-carrier protein] <=> trans-Dec-2-enoyl-[acp] + H2O (R04535, EC 4.2.1.59). Catalysed by 3-hydroxyacyl-[acyl-carrier-protein] dehydratase: fabZ.
Step 16: trans-Dec-2-enoyl-[acp] <=> Decanoyl-[acp]. Decanoyl-[acp] + NAD+ <=> trans-Dec-2-enoyl-[acp] + NADH + H+ (R04961, EC 1.3.1.9). Catalysed by enoyl-[acyl-carrier protein] reductase I: fabI; enoyl-[acyl-carrier protein] reductase II: U9J35_02310. Alternatively: Decanoyl-[acp] + NADP+ <=> trans-Dec-2-enoyl-[acp] + NADPH + H+ (R04962, EC 1.3.1.10, 1.3.1.104). Catalysed by enoyl-[acyl-carrier protein] reductase I: fabI; enoyl-[acyl-carrier protein] reductase III: fabL.
Step 17: Decanoyl-[acp] + Malonyl-[acyl-carrier protein] => 3-Oxododecanoyl-[acp]. Decanoyl-[acp] + Malonyl-[acyl-carrier protein] <=> 3-Oxododecanoyl-[acp] + CO2 + Acyl-carrier protein (R04963, EC 2.3.1.179). Catalysed by 3-oxoacyl-[acyl-carrier-protein] synthase II: fabF.
Step 18: 3-Oxododecanoyl-[acp] <=> (3R)-3-Hydroxydodecanoyl-[acyl-carrier protein]. (3R)-3-Hydroxydodecanoyl-[acyl-carrier protein] + NADP+ <=> 3-Oxododecanoyl-[acp] + NADPH + H+ (R04964, EC 1.1.1.100). Catalysed by 3-oxoacyl-[acyl-carrier protein] reductase: U9J35_05470, fabG, U9J35_10215, U9J35_13490, U9J35_20255.
Step 19: (3R)-3-Hydroxydodecanoyl-[acyl-carrier protein] <=> trans-Dodec-2-enoyl-[acp]. (3R)-3-Hydroxydodecanoyl-[acyl-carrier protein] <=> trans-Dodec-2-enoyl-[acp] + H2O (R04965, EC 4.2.1.59). Catalysed by 3-hydroxyacyl-[acyl-carrier-protein] dehydratase: fabZ.
Step 20: trans-Dodec-2-enoyl-[acp] <=> Dodecanoyl-[acyl-carrier protein]. Dodecanoyl-[acyl-carrier protein] + NAD+ <=> trans-Dodec-2-enoyl-[acp] + NADH + H+ (R04724, EC 1.3.1.9). Catalysed by enoyl-[acyl-carrier protein] reductase I: fabI; enoyl-[acyl-carrier protein] reductase II: U9J35_02310. Alternatively: Dodecanoyl-[acyl-carrier protein] + NADP+ <=> trans-Dodec-2-enoyl-[acp] + NADPH + H+ (R04725, EC 1.3.1.10, 1.3.1.104). Catalysed by enoyl-[acyl-carrier protein] reductase I: fabI; enoyl-[acyl-carrier protein] reductase III: fabL.
Step 21: Dodecanoyl-[acyl-carrier protein] + Malonyl-[acyl-carrier protein] => 3-Oxotetradecanoyl-[acp]. Dodecanoyl-[acyl-carrier protein] + Malonyl-[acyl-carrier protein] <=> 3-Oxotetradecanoyl-[acp] + CO2 + Acyl-carrier protein (R04726, EC 2.3.1.179). Catalysed by 3-oxoacyl-[acyl-carrier-protein] synthase II: fabF.
Step 22: 3-Oxotetradecanoyl-[acp] <=> (3R)-3-Hydroxytetradecanoyl-[acyl-carrier protein]. (3R)-3-Hydroxytetradecanoyl-[acyl-carrier protein] + NADP+ <=> 3-Oxotetradecanoyl-[acp] + NADPH + H+ (R04566, EC 1.1.1.100). Catalysed by 3-oxoacyl-[acyl-carrier protein] reductase: U9J35_05470, fabG, U9J35_10215, U9J35_13490, U9J35_20255.
Step 23: (3R)-3-Hydroxytetradecanoyl-[acyl-carrier protein] <=> trans-Tetradec-2-enoyl-[acp]. (3R)-3-Hydroxytetradecanoyl-[acyl-carrier protein] <=> trans-Tetradec-2-enoyl-[acp] + H2O (R04568, EC 4.2.1.59). Catalysed by 3-hydroxyacyl-[acyl-carrier-protein] dehydratase: fabZ.
Step 24: trans-Tetradec-2-enoyl-[acp] <=> Tetradecanoyl-[acp]. Tetradecanoyl-[acp] + NAD+ <=> trans-Tetradec-2-enoyl-[acp] + NADH + H+ (R04966, EC 1.3.1.9). Catalysed by enoyl-[acyl-carrier protein] reductase I: fabI; enoyl-[acyl-carrier protein] reductase II: U9J35_02310. Alternatively: Tetradecanoyl-[acp] + NADP+ <=> trans-Tetradec-2-enoyl-[acp] + NADPH + H+ (R04967, EC 1.3.1.10, 1.3.1.104). Catalysed by enoyl-[acyl-carrier protein] reductase I: fabI; enoyl-[acyl-carrier protein] reductase III: fabL.
Step 25: Tetradecanoyl-[acp] + Malonyl-[acyl-carrier protein] => 3-Oxohexadecanoyl-[acp]. Tetradecanoyl-[acp] + Malonyl-[acyl-carrier protein] <=> 3-Oxohexadecanoyl-[acp] + CO2 + Acyl-carrier protein (R04968, EC 2.3.1.179). Catalysed by 3-oxoacyl-[acyl-carrier-protein] synthase II: fabF.
Step 26: 3-Oxohexadecanoyl-[acp] <=> (3R)-3-Hydroxypalmitoyl-[acyl-carrier protein]. (3R)-3-Hydroxypalmitoyl-[acyl-carrier protein] + NADP+ <=> 3-Oxohexadecanoyl-[acp] + NADPH + H+ (R04543, EC 1.1.1.100). Catalysed by 3-oxoacyl-[acyl-carrier protein] reductase: U9J35_05470, fabG, U9J35_10215, U9J35_13490, U9J35_20255.
Step 27: (3R)-3-Hydroxypalmitoyl-[acyl-carrier protein] <=> trans-Hexadec-2-enoyl-[acp]. (3R)-3-Hydroxypalmitoyl-[acyl-carrier protein] <=> trans-Hexadec-2-enoyl-[acp] + H2O (R04544, EC 4.2.1.59). Catalysed by 3-hydroxyacyl-[acyl-carrier-protein] dehydratase: fabZ.
Step 28: trans-Hexadec-2-enoyl-[acp] <=> Hexadecanoyl-[acp]. Hexadecanoyl-[acp] + NAD+ <=> trans-Hexadec-2-enoyl-[acp] + NADH + H+ (R04969, EC 1.3.1.9). Catalysed by enoyl-[acyl-carrier protein] reductase I: fabI; enoyl-[acyl-carrier protein] reductase II: U9J35_02310. Alternatively: Hexadecanoyl-[acp] + NADP+ <=> trans-Hexadec-2-enoyl-[acp] + NADPH + H+ (R04970, EC 1.3.1.10, 1.3.1.104). Catalysed by enoyl-[acyl-carrier protein] reductase I: fabI; enoyl-[acyl-carrier protein] reductase III: fabL.

Fatty acid biosynthesis, initiation (module M00082, complete in this genome)
Step 1: Acetyl-CoA <=> Malonyl-CoA. ATP + Acetyl-CoA + HCO3- <=> ADP + Orthophosphate + Malonyl-CoA (R00742, EC 6.4.1.2). Catalysed by acetyl-CoA carboxylase, biotin carboxylase subunit: U9J35_09355, accC (U9J35_14980); acetyl-CoA carboxylase carboxyl transferase subunit alpha: accA (U9J35_16720); acetyl-CoA carboxylase carboxyl transferase subunit beta: accD (U9J35_16725); acetyl-CoA carboxylase biotin carboxyl carrier protein: U9J35_09360, accB (U9J35_14985).
Step 2: Malonyl-CoA => Malonyl-[acyl-carrier protein]. Malonyl-CoA + Acyl-carrier protein <=> CoA + Malonyl-[acyl-carrier protein] (R01626, EC 2.3.1.39). Catalysed by [acyl-carrier-protein] S-malonyltransferase: fabD (U9J35_09710).
Step 3: From the substrate of step 1: Acetyl-CoA => Acetyl-[acyl-carrier protein]. Reaction R01624. No gene is listed for this step.
Step 4: Acetyl-[acyl-carrier protein] + Malonyl-[acyl-carrier protein] => Acetoacetyl-[acp]. Reaction R04355 (fabF), as in step 1 of module M00083.
* Alternative to steps 3-4: Acetyl-CoA + Malonyl-[acyl-carrier protein] => Acetoacetyl-[acp]. Acetyl-CoA + Malonyl-[acyl-carrier protein] <=> Acetoacetyl-[acp] + CoA + CO2 (R10707, EC 2.3.1.180). Catalysed by 3-oxoacyl-[acyl-carrier-protein] synthase III: U9J35_08150.

Further reactions
* Hexadecanoic acid => Palmitoyl-CoA. ATP + Hexadecanoic acid + CoA <=> AMP + Palmitoyl-CoA + Diphosphate (R01280, EC 6.2.1.3). Catalysed by long-chain-fatty-acid---CoA ligase: U9J35_07780, U9J35_12365, U9J35_16495.
* Acyl-[acyl-carrier protein] + Malonyl-[acyl-carrier protein] => 3-Oxoacyl-[acyl-carrier protein]. Acyl-[acyl-carrier protein] + Malonyl-[acyl-carrier protein] <=> 3-Oxoacyl-[acyl-carrier protein] + CO2 + Acyl-carrier protein (R02768, EC 2.3.1.179). Catalysed by 3-oxoacyl-[acyl-carrier-protein] synthase II: fabF.
* 3-Oxoacyl-[acyl-carrier protein] <=> (3R)-3-Hydroxyacyl-[acyl-carrier protein]. (3R)-3-Hydroxyacyl-[acyl-carrier protein] + NADP+ <=> 3-Oxoacyl-[acyl-carrier protein] + NADPH + H+ (R02767, EC 1.1.1.100). Catalysed by 3-oxoacyl-[acyl-carrier protein] reductase: U9J35_05470, fabG, U9J35_10215, U9J35_13490, U9J35_20255.
* (3R)-3-Hydroxyacyl-[acyl-carrier protein] <=> trans-2,3-Dehydroacyl-[acyl-carrier protein]. (3R)-3-Hydroxyacyl-[acyl-carrier protein] <=> trans-2,3-Dehydroacyl-[acyl-carrier protein] + H2O (R10208, EC 4.2.1.59). Catalysed by 3-hydroxyacyl-[acyl-carrier-protein] dehydratase: fabZ.
* trans-2,3-Dehydroacyl-[acyl-carrier protein] <=> Acyl-[acyl-carrier protein]. Acyl-[acyl-carrier protein] + NAD+ <=> trans-2,3-Dehydroacyl-[acyl-carrier protein] + NADH + H+ (R01403, EC 1.3.1.9). Catalysed by enoyl-[acyl-carrier protein] reductase I: fabI; enoyl-[acyl-carrier protein] reductase II: U9J35_02310.
* trans-2,3-Dehydroacyl-[acyl-carrier protein] <=> Acyl-[acyl-carrier protein]. Acyl-[acyl-carrier protein] + NADP+ <=> trans-2,3-Dehydroacyl-[acyl-carrier protein] + NADPH + H+ (R01404, EC 1.3.1.10, 1.3.1.104). Catalysed by enoyl-[acyl-carrier protein] reductase I: fabI; enoyl-[acyl-carrier protein] reductase III: fabL.
* Hexadecanoyl-[acp] + Malonyl-[acyl-carrier protein] => 3-Oxostearoyl-[acp]. Hexadecanoyl-[acp] + Malonyl-[acyl-carrier protein] <=> 3-Oxostearoyl-[acp] + Acyl-carrier protein + CO2 (R07762, EC 2.3.1.179). Catalysed by 3-oxoacyl-[acyl-carrier-protein] synthase II: fabF.
* 3-Oxostearoyl-[acp] <=> (3R)-3-Hydroxyoctadecanoyl-[acyl-carrier protein]. 3-Oxostearoyl-[acp] + NADPH + H+ <=> (3R)-3-Hydroxyoctadecanoyl-[acyl-carrier protein] + NADP+ (R07763, EC 1.1.1.100). Catalysed by 3-oxoacyl-[acyl-carrier protein] reductase: U9J35_05470, fabG, U9J35_10215, U9J35_13490, U9J35_20255.
* (3R)-3-Hydroxyoctadecanoyl-[acyl-carrier protein] <=> (2E)-Octadecenoyl-[acp]. (3R)-3-Hydroxyoctadecanoyl-[acyl-carrier protein] <=> (2E)-Octadecenoyl-[acp] + H2O (R07764, EC 2.3.1.-, 4.2.1.-). Catalysed by 3-hydroxyacyl-[acyl-carrier-protein] dehydratase: fabZ.
* (2E)-Octadecenoyl-[acp] <=> Octadecanoyl-[acyl-carrier protein]. (2E)-Octadecenoyl-[acp] + NADH + H+ <=> Octadecanoyl-[acyl-carrier protein] + NAD+ (R07765, EC 1.3.1.9). Catalysed by enoyl-[acyl-carrier protein] reductase I: fabI; enoyl-[acyl-carrier protein] reductase II: U9J35_02310.
* Long-chain fatty acid => Long-chain acyl-CoA. ATP + Long-chain fatty acid + CoA <=> AMP + Diphosphate + Long-chain acyl-CoA (R00390, EC 6.2.1.3). Catalysed by long-chain-fatty-acid---CoA ligase: U9J35_07780, U9J35_12365, U9J35_16495.

Other genes on the map
* acpP (U9J35_09720): acyl carrier protein [K02078]

Modules complete in this genome
* beta-Oxidation, acyl-CoA synthesis (M00086)
* Fatty acid biosynthesis, initiation (M00082)
* Fatty acid biosynthesis, elongation (M00083)
